Type VIII secretion system: orthologous groups in bacteria and archaea

Protein families (COGs) that take part:

- CsgA (COG6058): Curli fimbriae curlin subunit, CsgA/CsgB family. Category: Intracellular trafficking, secretion, and vesicular transport. Found in 83 of 2296 genomes (most in Gammaproteobacteria 39, Alphaproteobacteria 20, Bacteroidota 14, Betaproteobacteria 5). PMID:30892177. PDB 8ENQ
- CsgC (COG6059): Type VIII secretion (curli biogenesis) periplasmic factor CsgC. Category: Intracellular trafficking, secretion, and vesicular transport. Found in 34 of 2296 genomes (most in Gammaproteobacteria 27, Betaproteobacteria 4, Bacteroidota 3). PMID:30892177. PDB 2Y2Y
- CsgE (COG6060): Type VIII secretion (curli biogenesis) periplasmic component CsgE. Category: Intracellular trafficking, secretion, and vesicular transport. Found in 89 of 2296 genomes (most in Gammaproteobacteria 42, Bacteroidota 32, Betaproteobacteria 9, Thermodesulfobacteriota 3). PMID:30892177. PDB 2NA4
- CsgF (COG6061): Type VIII secretion (curli biogenesis) assembly factor CsgF. Category: Intracellular trafficking, secretion, and vesicular transport. Found in 111 of 2296 genomes (most in Gammaproteobacteria 44, Bacteroidota 32, Alphaproteobacteria 17, Betaproteobacteria 9). PMID:31932609. PDB 5M1U
